Organism: Psychrobacter phenylpyruvicus. Proteins placed by automatic annotation (unreviewed entries).

Sub-pathway: L-seryl-tRNA(Sec) from L-serine and tRNA(Sec)
Step 1 of 1: serine--tRNA ligase (EC 6.1.1.11). Genes: serS (NCTC10526_01396, A0A379LKA3)
  tRNA(Sec) + L-serine + ATP = L-seryl-tRNA(Sec) + AMP + diphosphate + H(+) [RHEA:42580]
  tRNA(Ser) + L-serine + ATP = L-seryl-tRNA(Ser) + AMP + diphosphate + H(+) [RHEA:12292]

Pathway: selenocysteinyl-tRNA(Sec) biosynthesis (aminoacyl-trna biosynthesis) in Psychrobacter phenylpyruvicus.
